CO2 fixation into oxaloacetate (anaplerotic)

Organism: Rosa chinensis
Source: RchinensisCyc enzyme list, placed on PMN pathways by enzyme name (computationally predicted pathway/genome database)

Identifier: PWYQT-4429
Synonyms: CO2 fixation into oxaloacetic acid (anaplerotic)
Pathway class: CO2 Fixation
Evidence in the reference record: experimental
References: PMID 12913167

Summary (from the reference record of this pathway):
This anapleurotic pathway replenishes the intermediates of the TCA cycle II (plants and fungi). Whereas in the leaves of C4 and CAM plants, the phosphoenolpyruvate carboxylase catalyzes the primary fixation of atmospheric CO2, in most non-photosynthetic tissues and in the leaves of C3 plants, it is the major anapleurotic enzyme for the replenishement of intermediates of the TCA cycle via oxaloacetate. A number of genes have been identified in Arabidopsis thaliana that are predicted to encore phosphoenolpyruvate carboxylases [PMID 16283377]. However, to date, none of their gene products have been confirmed to catalyze the predicted activity.

Steps:
1. CO2 + H2O <=> hydrogen carbonate + H+ (EC 4.2.1.1; RXN0-5224)
   no enzyme is linked to this step in the database
2. phosphoenolpyruvate + hydrogen carbonate => phosphate + oxaloacetate (EC 4.1.1.31; PEPCARBOX-RXN)
   enzyme: phosphoenolpyruvate carboxylase, encoded by RcHm_v2.0_Chr1g0379911, RcHm_v2.0_Chr1g0379921, RcHm_v2.0_Chr2g0118311, RcHm_v2.0_Chr5g0063691, RcHm_v2.0_Chr5g0063711, RcHm_v2.0_Chr5g0016171, RcHm_v2.0_Chr5g0016231, RcHm_v2.0_Chr5g0075311, RcHm_v2.0_Chr0c40g0503431, RcHm_v2.0_Chr5g0031161, RcHm_v2.0_Chr2g0129661, RcHm_v2.0_Chr5g0035481, RcHm_v2.0_Chr5g0035491, RcHm_v2.0_Chr5g0035591, RcHm_v2.0_Chr5g0035501, RcHm_v2.0_Chr5g0035601, RcHm_v2.0_Chr5g0035671, RcHm_v2.0_Chr5g0035681, RcHm_v2.0_Chr5g0035831, RcHm_v2.0_Chr5g0035841, RcHm_v2.0_Chr5g0035851, RcHm_v2.0_Chr5g0035861, RcHm_v2.0_Chr2g0090101, RcHm_v2.0_Chr6g0248021, RcHm_v2.0_Chr2g0135891, RcHm_v2.0_Chr1g0355571, RcHm_v2.0_Chr1g0355581, RcHm_v2.0_Chr1g0355601, RcHm_v2.0_Chr1g0330331, RcHm_v2.0_Chr1g0330341, RcHm_v2.0_Chr4g0394861, RcHm_v2.0_Chr1g0333411, RcHm_v2.0_Chr6g0312321, RcHm_v2.0_Chr6g0312331, RcHm_v2.0_Chr1g0336151, RcHm_v2.0_Chr4g0407121, RcHm_v2.0_Chr4g0407141, RcHm_v2.0_Chr1g0341171, RcHm_v2.0_Chr2g0155311, RcHm_v2.0_Chr2g0155351, RcHm_v2.0_Chr2g0155361, RcHm_v2.0_Chr4g0426971, RcHm_v2.0_Chr2g0155371, RcHm_v2.0_Chr7g0200221, RcHm_v2.0_Chr4g0434611, RcHm_v2.0_Chr4g0436201

Genes (46): RcHm_v2.0_Chr1g0379911, RcHm_v2.0_Chr1g0379921, RcHm_v2.0_Chr2g0118311, RcHm_v2.0_Chr5g0063691, RcHm_v2.0_Chr5g0063711, RcHm_v2.0_Chr5g0016171, RcHm_v2.0_Chr5g0016231, RcHm_v2.0_Chr5g0075311, RcHm_v2.0_Chr0c40g0503431, RcHm_v2.0_Chr5g0031161, RcHm_v2.0_Chr2g0129661, RcHm_v2.0_Chr5g0035481, RcHm_v2.0_Chr5g0035491, RcHm_v2.0_Chr5g0035591, RcHm_v2.0_Chr5g0035501, RcHm_v2.0_Chr5g0035601, RcHm_v2.0_Chr5g0035671, RcHm_v2.0_Chr5g0035681, RcHm_v2.0_Chr5g0035831, RcHm_v2.0_Chr5g0035841, RcHm_v2.0_Chr5g0035851, RcHm_v2.0_Chr5g0035861, RcHm_v2.0_Chr2g0090101, RcHm_v2.0_Chr6g0248021, RcHm_v2.0_Chr2g0135891, RcHm_v2.0_Chr1g0355571, RcHm_v2.0_Chr1g0355581, RcHm_v2.0_Chr1g0355601, RcHm_v2.0_Chr1g0330331, RcHm_v2.0_Chr1g0330341, RcHm_v2.0_Chr4g0394861, RcHm_v2.0_Chr1g0333411, RcHm_v2.0_Chr6g0312321, RcHm_v2.0_Chr6g0312331, RcHm_v2.0_Chr1g0336151, RcHm_v2.0_Chr4g0407121, RcHm_v2.0_Chr4g0407141, RcHm_v2.0_Chr1g0341171, RcHm_v2.0_Chr2g0155311, RcHm_v2.0_Chr2g0155351, RcHm_v2.0_Chr2g0155361, RcHm_v2.0_Chr4g0426971, RcHm_v2.0_Chr2g0155371, RcHm_v2.0_Chr7g0200221, RcHm_v2.0_Chr4g0434611, RcHm_v2.0_Chr4g0436201
